A KEGG organism pathway
Organism: Roseibium aggregatum (Prokaryotes > Bacteria > Alphaproteobacteria > Roseibium)
Genes are placed on KEGG's reference pathway by orthology. The organism may not use every step.

Genes:
  QUB73_04875: glycoside hydrolase family 2 TIM barrel-domain containing protein [K01195; EC 3.2.1.31]
  QUB73_16250: family 20 glycosylhydrolase [K12373; EC 3.2.1.52]

Name of this pathway: Lysosome - Roseibium aggregatum
KEGG pathway ragg04142
Class: Cellular Processes > Transport and catabolism

Lysosomes are membrane-delimited organelles in animal cells serving as the cell's main digestive compartment to which all sorts of macromolecules are delivered for degradation. They contain more than 40 hydrolases in an acidic environment (pH of about 5). After synthesis in the ER, lysosomal enzymes are decorated with mannose-6-phosphate residues, which are recognized by mannose-6-phosphate receptors in the trans-Golgi network. They are packaged into clathrin-coated vesicles and are transported to late endosomes. Substances for digestion are acquired by the lysosomes via a series of processes including endocytosis, phagocytosis, and autophagy.
